Pyridoxal phosphate biosynthesis in Trichlorobacter lovleyi IAE

Genome GCF_015239775.1 (Thermodesulfobacteriota); 4 of 8 orthologous groups present.

- PdxB, 4-phosphoerythronate dehydrogenase (COG1052; EC 1.1.1.290): FY034_RS10740 (WP_265550371.1, 332 aa)
  4-phospho-D-erythronate + NAD(+) = (R)-3-hydroxy-2-oxo-4-phosphooxybutanoate + NADH + H(+)
- dxs, Deoxyxylulose-5-phosphate synthase (COG1154; EC 2.2.1.7): FY034_RS09920 (WP_265550057.1, 625 aa), FY034_RS10155 (WP_265550148.1, 622 aa)
  D-glyceraldehyde 3-phosphate + pyruvate + H(+) = 1-deoxy-D-xylulose 5-phosphate + CO2
- pdxA, 4-hydroxy-L-threonine phosphate dehydrogenase PdxA (COG1995; EC 1.1.1.262): FY034_RS16195 (WP_265552392.1, 334 aa)
  4-(phosphooxy)-L-threonine + NAD(+) = 3-amino-2-oxopropyl phosphate + CO2 + NADH
- pdxJ, Pyridoxine 5'-phosphate synthase PdxJ (COG0854; EC 2.6.99.2): FY034_RS11370 (WP_265550607.1, 239 aa)
  3-amino-2-oxopropyl phosphate + 1-deoxy-D-xylulose 5-phosphate = pyridoxine 5'-phosphate + phosphate + 2 H2O + H(+)
Not found in this genome: pdxK (COG2240), pdxH (COG0259), SNZ1 (COG0214), SNZ2 (COG0311)
